Organism: Prasinoderma coloniale
Source: MapMan bin assignment (PLAZA 5.0)

Regulatory protein (2):
PRCOL_00004689, PRCOL_00006682

Regulatory protein (1):
PRCOL_00007058

MapMan bin: Vesicle trafficking > exocytic trafficking > exocytosis regulation
Identifier: 22.5.2
Parent bin: Vesicle trafficking > exocytic trafficking
Child terms with annotated genes: Vesicle trafficking > exocytic trafficking > exocytosis regulation > regulatory protein (SCAMP) (2); Vesicle trafficking > exocytic trafficking > exocytosis regulation > regulatory protein (NERD1) (1)
